External stimuli response > pathogen > pattern-triggered immunity (PTI) network > fungal elicitor response > CERK1-LYK5 chitin receptor complex
Brassica oleracea, MapMan bin assignment (PLAZA 5.0)

Identifier: 26.9.1.2.1
Parent bin: External stimuli response > pathogen > pattern-triggered immunity (PTI) network > fungal elicitor response
Child terms with annotated genes: External stimuli response > pathogen > pattern-triggered immunity (PTI) network > fungal elicitor response > CERK1-LYK5 chitin receptor complex > component CERK1 (1)

External stimuli response > pathogen > pattern-triggered immunity (PTI) network > fungal elicitor response > CERK1-LYK5 chitin receptor complex > component CERK1 (1):
BolC5t32917H
